Pathway: DNA replication - Celeribacter ethanolicus
KEGG pathway ceh03030
Organism: Celeribacter ethanolicus (Prokaryotes > Bacteria > Alphaproteobacteria > Celeribacter)
Derived from the reference map by orthology, which does not show that the pathway is active here.
Class: Genetic Information Processing > Replication and repair

A complex network of interacting proteins and enzymes is required for DNA replication. Generally, DNA replication follows a multistep enzymatic pathway. At the DNA replication fork, a DNA helicase (DnaB or MCM complex) precedes the DNA synthetic machinery and unwinds the duplex parental DNA in cooperation with the SSB or RPA. On the leading strand, replication occurs continuously in a 5 to 3 direction, whereas on the lagging strand, DNA replication occurs discontinuously by synthesis and joining of short Okazaki fragments. In prokaryotes, the leading strand replication apparatus consists of a DNA polymerase (pol III core), a sliding clamp (beta), and a clamp loader (gamma delta complex). The DNA primase (DnaG) is needed to form RNA primers. Normally, during replication of the lagging-strand DNA template, an RNA primer is removed either by an RNase H or by the 5 to 3 exonuclease activity of DNA pol I, and the DNA ligase joins the Okazaki fragments. In eukaryotes, three DNA polymerases (alpha, delta, and epsilon) have been identified. DNA primase forms a permanent complex with DNA polymerase alpha. PCNA and RFC function as a clamp and a clamp loader. FEN 1 and RNase H1 remove the RNA from the Okazaki fragments and DNA ligase I joins the DNA.

## Genes
  CEW89_03790: DNA ligase (NAD(+)) LigA [K01972; EC 6.5.1.2]
  CEW89_07290: replicative DNA helicase [K02314; EC 5.6.2.3]
  CEW89_19460: DNA primase [K02316; EC 2.7.7.101]
  CEW89_16160: DNA polymerase I [K02335; EC 2.7.7.7]
  CEW89_09760: DNA polymerase III subunit alpha [K02337; EC 2.7.7.7]
  CEW89_13325: DNA polymerase III subunit beta [K02338; EC 2.7.7.7]
  CEW89_02835: DNA polymerase III subunit chi [K02339; EC 2.7.7.7]
  CEW89_11935: DNA polymerase III subunit delta [K02340; EC 2.7.7.7]
  CEW89_00475: DNA polymerase III subunit delta' [K02341; EC 2.7.7.7]
  CEW89_10270: DNA polymerase III subunit epsilon [K02342; EC 2.7.7.7]
  CEW89_12940: DNA polymerase III subunit epsilon [K02342; EC 2.7.7.7]
  CEW89_10760: DNA polymerase III subunit gamma/tau [K02343; EC 2.7.7.7]
  CEW89_14765: ribonuclease HI [K03469; EC 3.1.26.4]
  CEW89_12025: ribonuclease HII [K03470; EC 3.1.26.4]
